One subsystem of SRR22360824_bin.21 (ParkinsonLab/Chicken_microbiome), a genome-scale metabolic model of Candidatus Gallimonas gallistercoris: 3 reactions and 2 genes.

1. Formate:tetrahydrofolate ligase (ADP-forming), EC 6.3.4.3
   ATP + Formate + Tetrahydrofolate -> ADP + Phosphate + 10-Formyltetrahydrofolate  (cytosol)
   Genes: k141_3051_3574_2486

2. 5,10-Methenyltetrahydrofolate 5-hydrolase(decyclizing), EC 3.5.4.9
   H2O + 5-10-Methenyltetrahydrofolate <-> H+ + 10-Formyltetrahydrofolate  (cytosol)
   Genes: k141_9748_682_1113

3. 5,10-methylenetetrahydrofolate:NADP+ oxidoreductase, EC 1.5.1.5
   NADP + 5-10-Methylenetetrahydrofolate <-> NADPH + 5-10-Methenyltetrahydrofolate  (cytosol)

Subsystem: folate transformations I